Lipid IV(A) biosynthesis in Alishewanella agri BL06

Class: Glycolipid biosynthesis. Proteins placed by automatic annotation (unreviewed entries).

Sub-pathway: lipid IV(A) from (3R)-3-hydroxytetradecanoyl-[acyl-carrier-protein] and UDP-N-acetyl-alpha-D-glucosamine
Step 1 of 6: acyl-[acyl-carrier-protein]--UDP-N-acetylglucosamine O-acyltransferase (EC 2.3.1.129). Genes: lpxA (AGRI_06810, I9P2Q0)
  a (3R)-hydroxyacyl-[ACP] + UDP-N-acetyl-alpha-D-glucosamine = a UDP-3-O-[(3R)-3-hydroxyacyl]-N-acetyl-alpha-D-glucosamine + holo-[ACP] [RHEA:67812]
Step 2 of 6: UDP-3-O-acyl-N-acetylglucosamine deacetylase (EC 3.5.1.108). Genes: lpxC (AGRI_09260, I9P2F7)
  a UDP-3-O-[(3R)-3-hydroxyacyl]-N-acetyl-alpha-D-glucosamine + H2O = a UDP-3-O-[(3R)-3-hydroxyacyl]-alpha-D-glucosamine + acetate [RHEA:67816]
Step 4 of 6: UDP-2,3-diacylglucosamine diphosphatase (EC 3.6.1.54). Genes: lpxH (AGRI_06517, I9DUC6)
  UDP-2-N,3-O-bis[(3R)-3-hydroxytetradecanoyl]-alpha-D-glucosamine + H2O = 2-N,3-O-bis[(3R)-3-hydroxytetradecanoyl]-alpha-D-glucosaminyl 1-phosphate + UMP + 2 H(+) [RHEA:25213]
Step 6 of 6: tetraacyldisaccharide 4'-kinase (EC 2.7.1.130). Genes: lpxK (AGRI_03981, I8UCT7)
  a lipid A disaccharide + ATP = a lipid IVA + ADP + H(+) [RHEA:67840]
